Protein homeostasis > ubiquitin-proteasome system > membrane-associated protein degradation > ER-associated protein degradation (ERAD) > delivery to proteasome > ubiquitin shuttling factor (DSK2)
Chlamydomonas reinhardtii, MapMan bin assignment (PLAZA 5.0)

Identifier: 19.2.4.2.4.3
Parent bin: Protein homeostasis > ubiquitin-proteasome system > membrane-associated protein degradation > ER-associated protein degradation (ERAD) > delivery to proteasome

Genes assigned to this bin (1):
- CHLRE_15g637100v5 (uncharacterized protein)
